A KEGG organism pathway
Organism: Candidatus Nitrosymbiomonas proteolyticus (Prokaryotes > Bacteria > Armatimonadota > Nitrosymbiomonas)
Genes are placed on KEGG's reference pathway by orthology. The organism may not use every step.

Genes
NPRO_20070: transcription-repair coupling factor [K03723; EC 5.6.2.4]
NPRO_03880: excinuclease ABC subunit A [K03701]
NPRO_01600: excinuclease ABC subunit B [K03702]
NPRO_03870: excinuclease ABC subunit C [K03703]
NPRO_14550: DNA helicase PcrA [K03657; EC 5.6.2.4]
NPRO_12720: DNA ligase [K01972; EC 6.5.1.2]

The pathway described above: Nucleotide excision repair - Candidatus Nitrosymbiomonas proteolyticus
KEGG pathway npy03420
Class: Genetic Information Processing > Replication and repair
